EMBL GEMs Actinosynnema mirum DSM 43827: Fatty Acid Degradation
Organism: Actinosynnema mirum DSM 43827
3 reactions and 7 genes.
The model file names no subsystems; reactions are grouped by the subsystem or pathway that their identifiers have in BiGG, VMH, KEGG or MetaCyc, so a group may be only a fragment of its pathway.

reaction | equation | compartment | EC | gene rule | PMID
Acyl-CoA dehydrogenase (butanoyl-CoA) | Crotonoyl-CoA + H+ + NADH → Butanoyl-CoA + NAD+ | cytosol | 1.3.99.2 | WP_015803053.1 or WP_015804917.1 or WP_015805050.1 | -
Acyl-CoA dehydrogenase (hexanoyl-CoA) | H+ + Trans-Hex-2-enoyl-CoA + NADH → Hexanoyl-CoA (n-C6:0CoA) + NAD+ | cytosol | 1.3.1.44 | WP_015804917.1 or WP_015805050.1 | -
Fatty acid  CoA ligase  tetradecanoate | ATP + CoA + Tetradecanoate (n-C14:0) → AMP + Diphosphate + Tetradecanoyl-CoA (n-C14:0CoA) | cytosol | - | WP_012783684.1 or WP_015803573.1 or WP_015805234.1 or WP_015805428.1 | -

Genes: WP_015803053.1, WP_015804917.1, WP_015805050.1, WP_012783684.1, WP_015803573.1, WP_015805234.1, WP_015805428.1